Organism: Vanilla planifolia
Source: MapMan bin assignment (PLAZA 5.0)

Genes assigned to this bin (5):
HPP92_007812, HPP92_027926, HPP92_026123, HPP92_022844, HPP92_010611

MapMan bin: Enzyme classification > EC_6 ligases > EC_6.2 ligase forming carbon-sulfur bond
Identifier: 50.6.2
Parent bin: Enzyme classification > EC_6 ligases
